Organism: Botryobasidium botryosum FD-172 SS1. Proteins placed by automatic annotation (unreviewed entries).

Member: molybdopterin molybdotransferase (EC 2.10.1.1); molybdopterin adenylyltransferase (EC 2.7.7.75). Genes: BOTBODRAFT_152142 (A0A067NBE1)
  adenylyl-molybdopterin + molybdate = Mo-molybdopterin + AMP + H(+) [RHEA:35047]
  molybdopterin + ATP + H(+) = adenylyl-molybdopterin + diphosphate [RHEA:31331]

Pathway: molybdopterin biosynthesis (cofactor biosynthesis) in Botryobasidium botryosum FD-172 SS1.
